Cell cycle organisation > mitosis and meiosis > meiotic recombination > meiotic crossover > FIGL1-FLIP meiotic crossover regulator complex > component FLIP
Chara braunii, MapMan bin assignment (PLAZA 5.0)

Identifier: 13.3.5.5.5.2
Parent bin: Cell cycle organisation > mitosis and meiosis > meiotic recombination > meiotic crossover > FIGL1-FLIP meiotic crossover regulator complex

Genes assigned to this bin (1):
- CBR_g61877
